Organism: Prasinoderma coloniale
Source: MapMan bin assignment (PLAZA 5.0)

Genes assigned to this bin (1):
- PRCOL_00001694

MapMan bin: RNA biosynthesis > DNA-dependent RNA polymerase (Pol) complexes > Pol II catalytic components > subunit 2
Identifier: 15.1.2.2
Parent bin: RNA biosynthesis > DNA-dependent RNA polymerase (Pol) complexes > Pol II catalytic components
